# External stimuli response > light > red/far red light > PHY-A translocation regulator (FHY1/FHL)

Organism: Calamus simplicifolius
Source: MapMan bin assignment (PLAZA 5.0)

Genes assigned to this bin (1):
- CALSI_Maker00011138

Identifier: 26.1.1.2
Parent bin: External stimuli response > light > red/far red light
